Organism: Salix purpurea
Source: PlantRegMap
Method: promoter motif matches that lie in conserved elements or pass the FunTFBS conservation filter

Targets with a functional binding site (FunTFBS) (193):
SapurV1A.0001s0730 SapurV1A.0003s0450 SapurV1A.0004s0230 SapurV1A.0004s1300 SapurV1A.0006s0220 SapurV1A.0006s0850 SapurV1A.0006s1250 SapurV1A.0006s1490 SapurV1A.0007s0940 SapurV1A.0010s1070 SapurV1A.0013s0810 SapurV1A.0015s1020 SapurV1A.0015s1030 SapurV1A.0017s0520 SapurV1A.0018s0460 SapurV1A.0019s1040 SapurV1A.0025s0840 SapurV1A.0039s0270 SapurV1A.0039s0680 SapurV1A.0041s0260 SapurV1A.0041s0420 SapurV1A.0041s0800 SapurV1A.0043s0170 SapurV1A.0050s0500 SapurV1A.0051s0400
SapurV1A.0051s0410 SapurV1A.0052s0060 SapurV1A.0052s0110 SapurV1A.0053s0680 SapurV1A.0054s0320 SapurV1A.0068s0740 SapurV1A.0069s0420 SapurV1A.0072s0470 SapurV1A.0075s0040 SapurV1A.0079s0400 SapurV1A.0080s0040 SapurV1A.0080s0410 SapurV1A.0084s0360 SapurV1A.0086s0300 SapurV1A.0090s0240 SapurV1A.0096s0290 SapurV1A.0099s0100 SapurV1A.0101s0240 SapurV1A.0105s0390 SapurV1A.0106s0270 SapurV1A.0107s0310 SapurV1A.0107s0340 SapurV1A.0108s0340 SapurV1A.0114s0390 SapurV1A.0114s0450
SapurV1A.0118s0540 SapurV1A.0119s0250 SapurV1A.0125s0150 SapurV1A.0127s0090 SapurV1A.0132s0110 SapurV1A.0134s0250 SapurV1A.0135s0210 SapurV1A.0141s0260 SapurV1A.0143s0210 SapurV1A.0147s0490 SapurV1A.0149s0160 SapurV1A.0158s0140 SapurV1A.0162s0310 SapurV1A.0163s0040 SapurV1A.0165s0040 SapurV1A.0180s0120 SapurV1A.0183s0070 SapurV1A.0184s0310 SapurV1A.0191s0260 SapurV1A.0196s0070 SapurV1A.0205s0260 SapurV1A.0208s0130 SapurV1A.0222s0130 SapurV1A.0226s0270 SapurV1A.0236s0230
SapurV1A.0239s0300 SapurV1A.0243s0490 SapurV1A.0247s0100 SapurV1A.0260s0120 SapurV1A.0263s0250 SapurV1A.0263s0370 SapurV1A.0266s0350 SapurV1A.0267s0180 SapurV1A.0276s0250 SapurV1A.0279s0360 SapurV1A.0281s0180 SapurV1A.0281s0260 SapurV1A.0294s0160 SapurV1A.0296s0090 SapurV1A.0296s0100 SapurV1A.0306s0130 SapurV1A.0315s0080 SapurV1A.0319s0130 SapurV1A.0326s0340 SapurV1A.0329s0160 SapurV1A.0345s0340 SapurV1A.0350s0070 SapurV1A.0350s0190 SapurV1A.0353s0100 SapurV1A.0356s0120
SapurV1A.0358s0020 SapurV1A.0361s0030 SapurV1A.0361s0290 SapurV1A.0367s0340 SapurV1A.0372s0250 SapurV1A.0378s0250 SapurV1A.0382s0210 SapurV1A.0389s0070 SapurV1A.0418s0010 SapurV1A.0420s0290 SapurV1A.0429s0180 SapurV1A.0438s0160 SapurV1A.0446s0110 SapurV1A.0460s0050 SapurV1A.0463s0060 SapurV1A.0464s0150 SapurV1A.0477s0310 SapurV1A.0486s0140 SapurV1A.0496s0050 SapurV1A.0514s0290 SapurV1A.0518s0290 SapurV1A.0521s0140 SapurV1A.0531s0120 SapurV1A.0532s0130 SapurV1A.0542s0090
SapurV1A.0543s0130 SapurV1A.0554s0280 SapurV1A.0557s0130 SapurV1A.0557s0220 SapurV1A.0557s0230 SapurV1A.0584s0050 SapurV1A.0593s0130 SapurV1A.0594s0050 SapurV1A.0605s0050 SapurV1A.0607s0070 SapurV1A.0615s0060 SapurV1A.0625s0120 SapurV1A.0660s0170 SapurV1A.0677s0060 SapurV1A.0678s0080 SapurV1A.0681s0090 SapurV1A.0684s0130 SapurV1A.0710s0120 SapurV1A.0733s0010 SapurV1A.0755s0100 SapurV1A.0769s0150 SapurV1A.0783s0070 SapurV1A.0786s0020 SapurV1A.0795s0080 SapurV1A.0806s0240
SapurV1A.0807s0060 SapurV1A.0818s0030 SapurV1A.0825s0160 SapurV1A.0864s0080 SapurV1A.0875s0050 SapurV1A.0878s0090 SapurV1A.0879s0060 SapurV1A.0881s0100 SapurV1A.0886s0080 SapurV1A.0888s0030 SapurV1A.0923s0010 SapurV1A.0960s0100 SapurV1A.0960s0110 SapurV1A.0976s0190 SapurV1A.0985s0080 SapurV1A.0988s0050 SapurV1A.1030s0120 SapurV1A.1060s0060 SapurV1A.1085s0050 SapurV1A.1106s0040 SapurV1A.1114s0110 SapurV1A.1134s0020 SapurV1A.1188s0070 SapurV1A.1188s0080 SapurV1A.1249s0100
SapurV1A.1271s0020 SapurV1A.1304s0060 SapurV1A.1386s0030 SapurV1A.1426s0030 SapurV1A.1471s0010 SapurV1A.1523s0060 SapurV1A.1523s0070 SapurV1A.1775s0010 SapurV1A.2272s0020 SapurV1A.2463s0030 SapurV1A.2473s0010 SapurV1A.2666s0030 SapurV1A.2897s0030 SapurV1A.2954s0020 SapurV1A.3006s0010 SapurV1A.3102s0020 SapurV1A.3175s0020 SapurV1A.3839s0010

Targets with a motif in a conserved element (309):
SapurV1A.0001s0490, SapurV1A.0001s1120, SapurV1A.0001s2050, SapurV1A.0002s0080, SapurV1A.0003s0420, SapurV1A.0003s0870, SapurV1A.0005s0690, SapurV1A.0006s0920, SapurV1A.0006s1210, SapurV1A.0006s1260, SapurV1A.0007s0580, SapurV1A.0007s0960, SapurV1A.0007s1020, SapurV1A.0007s1050, SapurV1A.0008s0580, SapurV1A.0008s0920, SapurV1A.0008s1110, SapurV1A.0009s0390, SapurV1A.0009s0810, SapurV1A.0010s0310, SapurV1A.0010s0640, SapurV1A.0010s1140, SapurV1A.0011s0110, SapurV1A.0012s0540, SapurV1A.0013s0520,
SapurV1A.0013s0770, SapurV1A.0013s1010, SapurV1A.0013s1130, SapurV1A.0014s0260, SapurV1A.0015s0260, SapurV1A.0016s0600, SapurV1A.0016s0860, SapurV1A.0017s0040, SapurV1A.0018s0810, SapurV1A.0019s0320, SapurV1A.0019s0610, SapurV1A.0021s0270, SapurV1A.0023s0130, SapurV1A.0029s0560, SapurV1A.0031s0010, SapurV1A.0032s0640, SapurV1A.0033s0370, SapurV1A.0034s0310, SapurV1A.0035s0810, SapurV1A.0036s0950, SapurV1A.0037s0190, SapurV1A.0037s0530, SapurV1A.0039s0360, SapurV1A.0039s0370, SapurV1A.0041s0400,
SapurV1A.0041s0670, SapurV1A.0043s0920, SapurV1A.0045s0380, SapurV1A.0046s0160, SapurV1A.0047s0250, SapurV1A.0048s0440, SapurV1A.0048s0740, SapurV1A.0050s0410, SapurV1A.0052s0580, SapurV1A.0053s0560, SapurV1A.0055s0250, SapurV1A.0061s0150, SapurV1A.0062s0300, SapurV1A.0063s0300, SapurV1A.0065s0490, SapurV1A.0072s0130, SapurV1A.0072s0220, SapurV1A.0072s0570, SapurV1A.0075s0130, SapurV1A.0077s0050, SapurV1A.0077s0100, SapurV1A.0083s0150, SapurV1A.0087s0130, SapurV1A.0088s0420, SapurV1A.0095s0470,
SapurV1A.0095s0500, SapurV1A.0096s0420, SapurV1A.0099s0070, SapurV1A.0101s0460, SapurV1A.0102s0370, SapurV1A.0103s0290, SapurV1A.0104s0440, SapurV1A.0107s0300, SapurV1A.0112s0090, SapurV1A.0112s0260, SapurV1A.0115s0140, SapurV1A.0117s0150, SapurV1A.0117s0470, SapurV1A.0122s0400, SapurV1A.0123s0250, SapurV1A.0125s0260, SapurV1A.0127s0020, SapurV1A.0128s0180, SapurV1A.0128s0230, SapurV1A.0135s0520, SapurV1A.0145s0180, SapurV1A.0152s0510, SapurV1A.0154s0260, SapurV1A.0155s0330, SapurV1A.0155s0390,
SapurV1A.0158s0180, SapurV1A.0160s0130, SapurV1A.0162s0390, SapurV1A.0163s0300, SapurV1A.0166s0120, SapurV1A.0167s0020, SapurV1A.0168s0220, SapurV1A.0172s0150, SapurV1A.0172s0300, SapurV1A.0176s0340, SapurV1A.0180s0260, SapurV1A.0184s0220, SapurV1A.0186s0530, SapurV1A.0188s0060, SapurV1A.0194s0070, SapurV1A.0196s0150, SapurV1A.0197s0190, SapurV1A.0203s0220, SapurV1A.0204s0070, SapurV1A.0204s0160, SapurV1A.0205s0360, SapurV1A.0206s0050, SapurV1A.0206s0180, SapurV1A.0206s0320, SapurV1A.0209s0270,
SapurV1A.0209s0280, SapurV1A.0209s0300, SapurV1A.0213s0430, SapurV1A.0213s0440, SapurV1A.0214s0060, SapurV1A.0214s0300, SapurV1A.0218s0030, SapurV1A.0225s0170, SapurV1A.0233s0370, SapurV1A.0237s0010, SapurV1A.0243s0070, SapurV1A.0250s0130, SapurV1A.0254s0060, SapurV1A.0261s0180, SapurV1A.0261s0250, SapurV1A.0262s0100, SapurV1A.0262s0150, SapurV1A.0262s0370, SapurV1A.0266s0160, SapurV1A.0269s0240, SapurV1A.0275s0100, SapurV1A.0277s0180, SapurV1A.0277s0240, SapurV1A.0280s0080, SapurV1A.0281s0310,
SapurV1A.0282s0240, SapurV1A.0286s0140, SapurV1A.0286s0150, SapurV1A.0289s0030, SapurV1A.0289s0280, SapurV1A.0295s0380, SapurV1A.0299s0130, SapurV1A.0304s0230, SapurV1A.0306s0340, SapurV1A.0312s0190, SapurV1A.0314s0090, SapurV1A.0321s0020, SapurV1A.0322s0100, SapurV1A.0326s0140, SapurV1A.0337s0010, SapurV1A.0340s0130, SapurV1A.0341s0150, SapurV1A.0347s0100, SapurV1A.0348s0260, SapurV1A.0350s0200, SapurV1A.0350s0220, SapurV1A.0350s0230, SapurV1A.0352s0060, SapurV1A.0356s0340, SapurV1A.0365s0120,
SapurV1A.0370s0020, SapurV1A.0371s0370, SapurV1A.0373s0040, SapurV1A.0374s0070, SapurV1A.0376s0140, SapurV1A.0382s0120, SapurV1A.0401s0070, SapurV1A.0411s0190, SapurV1A.0416s0020, SapurV1A.0416s0120, SapurV1A.0418s0250, SapurV1A.0418s0260, SapurV1A.0420s0190, SapurV1A.0421s0080, SapurV1A.0422s0150, SapurV1A.0432s0100, SapurV1A.0437s0020, SapurV1A.0444s0100, SapurV1A.0454s0100, SapurV1A.0454s0160, SapurV1A.0454s0170, SapurV1A.0456s0180, SapurV1A.0459s0080, SapurV1A.0460s0180, SapurV1A.0482s0070,
SapurV1A.0500s0050, SapurV1A.0501s0150, SapurV1A.0511s0140, SapurV1A.0516s0050, SapurV1A.0516s0060, SapurV1A.0528s0050, SapurV1A.0539s0250, SapurV1A.0561s0280, SapurV1A.0571s0110, SapurV1A.0573s0050, SapurV1A.0573s0210, SapurV1A.0580s0060, SapurV1A.0594s0120, SapurV1A.0596s0190, SapurV1A.0601s0140, SapurV1A.0604s0190, SapurV1A.0615s0070, SapurV1A.0615s0200, SapurV1A.0616s0060, SapurV1A.0620s0140, SapurV1A.0635s0170, SapurV1A.0643s0110, SapurV1A.0643s0180, SapurV1A.0645s0090, SapurV1A.0652s0060,
SapurV1A.0657s0200, SapurV1A.0685s0020, SapurV1A.0708s0130, SapurV1A.0709s0170, SapurV1A.0721s0010, SapurV1A.0729s0070, SapurV1A.0735s0130, SapurV1A.0736s0050, SapurV1A.0736s0180, SapurV1A.0737s0060, SapurV1A.0744s0190, SapurV1A.0752s0030, SapurV1A.0791s0120, SapurV1A.0794s0120, SapurV1A.0806s0030, SapurV1A.0824s0080, SapurV1A.0836s0020, SapurV1A.0845s0060, SapurV1A.0848s0020, SapurV1A.0850s0050, SapurV1A.0857s0120, SapurV1A.0858s0080, SapurV1A.0858s0110, SapurV1A.0860s0140, SapurV1A.0893s0070,
SapurV1A.0909s0010, SapurV1A.0909s0090, SapurV1A.0919s0110, SapurV1A.0926s0030, SapurV1A.0930s0150, SapurV1A.0963s0090, SapurV1A.0978s0030, SapurV1A.1030s0130, SapurV1A.1044s0110, SapurV1A.1061s0060, SapurV1A.1072s0010, SapurV1A.1083s0050, SapurV1A.1088s0050, SapurV1A.1096s0100, SapurV1A.1098s0050, SapurV1A.1102s0020, SapurV1A.1120s0060, SapurV1A.1128s0010, SapurV1A.1148s0070, SapurV1A.1148s0080, SapurV1A.1155s0090, SapurV1A.1178s0060, SapurV1A.1211s0050, SapurV1A.1214s0020, SapurV1A.1243s0030,
SapurV1A.1249s0090, SapurV1A.1271s0090, SapurV1A.1287s0070, SapurV1A.1350s0040, SapurV1A.1400s0020, SapurV1A.1463s0020, SapurV1A.1636s0010, SapurV1A.1646s0020, SapurV1A.1657s0070, SapurV1A.1662s0020, SapurV1A.1666s0050, SapurV1A.1814s0020, SapurV1A.1998s0040, SapurV1A.2103s0030, SapurV1A.2176s0010, SapurV1A.2209s0010, SapurV1A.2209s0020, SapurV1A.2229s0010, SapurV1A.2273s0040, SapurV1A.2273s0050, SapurV1A.2376s0010, SapurV1A.2621s0030, SapurV1A.2810s0010, SapurV1A.2954s0010, SapurV1A.3077s0010,
SapurV1A.3185s0010, SapurV1A.3307s0010, SapurV1A.3357s0020, SapurV1A.3561s0010, SapurV1A.3663s0010, SapurV1A.3917s0010, SapurV1A.3952s0010, SapurV1A.3966s0010, SapurV1A.4177s0010

Regulon: SapurV1A.0063s0130 targets
